A KEGG organism pathway
Organism: Endozoicomonas montiporae (Prokaryotes > Bacteria > other Gammaproteobacteria > Endozoicomonas)
The steps and any description are KEGG's general ones. This genome's genes are matched to them by orthology.

Reaction sequence 1:
(1) 3-Phospho-D-glycerate => 3-Phosphonooxypyruvate. 3-Phospho-D-glycerate + NAD+ <=> 3-Phosphonooxypyruvate + NADH + H+ (R01513, EC 1.1.1.95). Catalysed by D-3-phosphoglycerate dehydrogenase / 2-oxoglutarate reductase: serA (EZMO1_0229).
(2) 3-Phosphonooxypyruvate => O-Phospho-L-serine. O-Phospho-L-serine + 2-Oxoglutarate <=> 3-Phosphonooxypyruvate + L-Glutamate (R04173, EC 2.6.1.52). Catalysed by phosphoserine aminotransferase: serC (EZMO1_2735).
(3) O-Phospho-L-serine => L-Serine. O-Phospho-L-serine + H2O <=> L-Serine + Orthophosphate (R00582, EC 3.1.3.3). Catalysed by phosphoserine phosphatase: serB (EZMO1_4875); phosphoserine / homoserine phosphotransferase: thrH (EZMO1_2380).

Reaction sequence 2 (genes listed for only part of it):
(1) Glycine => L-Serine. 5,10-Methylenetetrahydrofolate + Glycine + H2O <=> Tetrahydrofolate + L-Serine (R00945, EC 2.1.2.1). Catalysed by glycine hydroxymethyltransferase: glyA (EZMO1_4399).
(2) L-Serine => Hydroxypyruvate. L-Serine + Glyoxylate <=> Hydroxypyruvate + Glycine (R00588, EC 2.6.1.45). Catalysed by alanine-glyoxylate transaminase / serine-glyoxylate transaminase / serine-pyruvate transaminase: spyA (EZMO1_3033).
(3) Hydroxypyruvate => D-Glycerate. D-Glycerate + NAD+ <=> Hydroxypyruvate + NADH + H+ (R01388, EC 1.1.1.29). Catalysed by glycerate dehydrogenase: hprA (EZMO1_0511).
(4) D-Glycerate => 2-Phospho-D-glycerate. Reaction R08572. No gene is listed for this step.
(5) 2-Phospho-D-glycerate <=> Phosphoenolpyruvate. 2-Phospho-D-glycerate <=> Phosphoenolpyruvate + H2O (R00658, EC 4.2.1.11). Catalysed by enolase 1/2/3: eno1 (EZMO1_2046), eno2 (EZMO1_3491).
(6) Phosphoenolpyruvate => Oxaloacetate. Orthophosphate + Oxaloacetate <=> H2O + Phosphoenolpyruvate + CO2 (R00345, EC 4.1.1.31). Catalysed by phosphoenolpyruvate carboxylase: ppc (EZMO1_4013).
(7) Oxaloacetate => (S)-Malate. (S)-Malate + NAD+ <=> Oxaloacetate + NADH + H+ (R00342, EC 1.1.1.37). Catalysed by malate dehydrogenase: mdh (EZMO1_4490).
(8) (S)-Malate => L-Malyl-CoA. Reaction R01256. No gene is listed for this step.
(9) L-Malyl-CoA => Glyoxylate. Reaction R00473. No gene is listed for this step.
(10) Glyoxylate => Glycine. Reaction R00588 (spyA), as in step 2 of reaction sequence 2.

Reaction sequence 3 (genes listed for only part of it):
(1) D-Ribulose 5-phosphate + Formaldehyde => D-arabino-Hex-3-ulose 6-phosphate. Reaction R05338. No gene is listed for this step.
(2) D-arabino-Hex-3-ulose 6-phosphate => D-Fructose 6-phosphate. Reaction R05339. No gene is listed for this step.
(3) D-Fructose 6-phosphate => D-Fructose 1,6-bisphosphate. ATP + D-Fructose 6-phosphate <=> ADP + D-Fructose 1,6-bisphosphate (R00756, EC 2.7.1.11). Catalysed by 6-phosphofructokinase 1: pfkA2 (EZMO1_3623); ATP-dependent phosphofructokinase / diphosphate-dependent phosphofructokinase: pfkA1 (EZMO1_0909).
(4) D-Fructose 1,6-bisphosphate <=> D-Glyceraldehyde 3-phosphate. D-Fructose 1,6-bisphosphate <=> Glycerone phosphate + D-Glyceraldehyde 3-phosphate (R01068, EC 4.1.2.13). Catalysed by fructose-bisphosphate aldolase, class I: fba3 (EZMO1_4404); fructose-bisphosphate aldolase, class II: fba1 (EZMO1_3638), fba2 (EZMO1_3639).

Further reactions:
* Acetate <=> Acetyl phosphate. ATP + Acetate <=> ADP + Acetyl phosphate (R00315, EC 2.7.2.1). Catalysed by acetate kinase: ackA (EZMO1_1055).
* Acetyl phosphate <=> Acetyl-CoA. Acetyl-CoA + Orthophosphate <=> CoA + Acetyl phosphate (R00230, EC 2.3.1.8). Catalysed by phosphate acetyltransferase: pta (EZMO1_1054).
* Acetate <=> Acetyl-CoA. ATP + Acetate + CoA <=> AMP + Diphosphate + Acetyl-CoA (R00235, EC 6.2.1.1). Catalysed by acetyl-CoA synthetase: acsA (EZMO1_1927), acsS (EZMO1_4681).
* (2R)-3-Sulfolactate => 3-Sulfopyruvate. (2R)-3-Sulfolactate + NAD+ <=> 3-Sulfopyruvate + NADH + H+ (R07136, EC 1.1.1.37). Catalysed by malate dehydrogenase: mdh.
* D-Fructose 1,6-bisphosphate => D-Fructose 6-phosphate. D-Fructose 1,6-bisphosphate + H2O <=> D-Fructose 6-phosphate + Orthophosphate (R00762, EC 3.1.3.11). Catalysed by fructose-1,6-bisphosphatase II: glpX (EZMO1_4592).
* L-Serine => 5,10-Methylenetetrahydromethanopterin. L-Serine + 5,6,7,8-Tetrahydromethanopterin <=> 5,10-Methylenetetrahydromethanopterin + Glycine + H2O (R09099, EC 2.1.2.1). Catalysed by glycine hydroxymethyltransferase: glyA.
* 2-Phospho-D-glycerate <=> 3-Phospho-D-glycerate (R01518, EC 5.4.2.12). Catalysed by 2,3-bisphosphoglycerate-independent phosphoglycerate mutase: gpmI (EZMO1_0784).
* Acetyl-CoA => Pyruvate. 2 Reduced ferredoxin + Acetyl-CoA + CO2 + 2 H+ <=> 2 Oxidized ferredoxin + Pyruvate + CoA (R01196, EC 1.2.7.1). Catalysed by pyruvate ferredoxin oxidoreductase alpha subunit: porA (EZMO1_3429); pyruvate ferredoxin oxidoreductase beta subunit: porB (EZMO1_3430); pyruvate ferredoxin oxidoreductase gamma subunit: porC (EZMO1_3428).
* Pyruvate => Phosphoenolpyruvate. ATP + Pyruvate + H2O <=> AMP + Phosphoenolpyruvate + Orthophosphate (R00199, EC 2.7.9.2). Catalysed by pyruvate, water dikinase: ppsA (EZMO1_2390).
* S-(Hydroxymethyl)glutathione => S-Formylglutathione. S-(Hydroxymethyl)glutathione + NAD+ <=> S-Formylglutathione + NADH + H+ (R06983, EC 1.1.1.284). Catalysed by S-(hydroxymethyl)glutathione dehydrogenase / alcohol dehydrogenase: frmA (EZMO1_0269).
* S-Formylglutathione => Formate. S-Formylglutathione + H2O <=> Formate + Glutathione (R00527, EC 3.1.2.12). Catalysed by S-formylglutathione hydrolase: sfgH2 (EZMO1_0270), frmB (EZMO1_3326).

This pathway is Methane metabolism - Endozoicomonas montiporae.
KEGG pathway emp00680
Class: Metabolism > Energy metabolism

Methane is metabolized principally by methanotrophs and methanogens in the global carbon cycle. Methanotrophs consume methane as the only source of carbon, while methanogens produce methane as a metabolic byproduct. Methylotrophs, which are microorganisms that can obtain energy for growth by oxidizing one-carbon compounds, such as methanol and methane, are situated between methanotrophs and methanogens. Methanogens can obtain energy for growth by converting a limited number of substrates to methane under anaerobic conditions. Three types of methanogenic pathways are known: CO2 to methane, methanol to methane, and acetate to methane. Methanogens use 2-mercaptoethanesulfonate (CoM; coenzyme M) as the terminal methyl carrier in methanogenesis and have four enzymes for CoM biosynthesis. Coenzyme B-Coenzyme M heterodisulfide reductase (Hdr), requiring for the final reaction steps of methanogenic pathway, is divided into two types: cytoplasmic HdrABC in most methanogens and membrane-bound HdrED in Methanosarcina species. In methanotrophs and methyltrophs methane is oxidized to form formaldehyde, which is at the diverging point for further oxidation to CO2 for energy source and assimilation for biosynthesis. There are three pathways that convert formaldehyde to C2 or C3 compounds: serine pathway, ribulose monophosphate pathway, and xylulose monophosphate pathway. The first two pathways are found in prokaryotes and the third is found in yeast. As a special case of methylotrophs, various amines can be used as carbon sources in trimethylamine metabolism.

Modules complete in this genome:
* Serine biosynthesis, glycerate-3P => serine (M00020)
